Organism: Homo sapiens
Source: HumanCyc (gene list; steps from MetaCyc)
The source copy stores no step order; order and directions below are inferred from shared metabolites.

Steps:
1. cis-aconitate => cis-aconitate [out]
2. cis-aconitate + H+ => itaconate + CO2 (EC 4.1.1.6)
   enzyme: cis-aconitate decarboxylase, encoded by IRG1

Genes (1): ACOD1

Pathway name: itaconate biosynthesis I

Identifier: PWY-5750
Pathway class: Itaconate Biosynthesis
Expected taxonomic range: Opisthokonta
Key reactions: cis-aconitate decarboxylase
